Lipopolysaccharide biosynthesis in Acinetobacter tandoii DSM 14970 = CIP 107469

Class: Bacterial outer membrane biogenesis. Proteins placed by automatic annotation (unreviewed entries).

Member: 3-deoxy-8-phosphooctulonate synthase (EC 2.5.1.55). Genes: kdsA (I593_02734, R9B0I9)
  D-arabinose 5-phosphate + phosphoenolpyruvate + H2O = 3-deoxy-alpha-D-manno-2-octulosonate-8-phosphate + phosphate [RHEA:14053]
Member: Kdo2-lipid IVA acyltransferase (EC 2.3.1.241). Genes: lpxL (I593_03266, R9AQP8)
  an alpha-Kdo-(2->4)-alpha-Kdo-(2->6)-lipid IVA + a fatty acyl-[ACP] = an alpha-Kdo-(2->4)-alpha-Kdo-(2->6)-(acyl)-lipid IVA + holo-[ACP] [RHEA:69396]
